A KEGG organism pathway
Organism: Dipodomys spectabilis (banner-tailed kangaroo rat) (Eukaryotes > Animals > Mammals > Rodents)
The steps and any description are KEGG's general ones. This genome's genes are matched to them by orthology.

Interactions and regulation (reference wiring, genes placed by orthology):
  Tnf induces expression of Vcam1, Sele and Icam1.
  Faslg activates Fas by binding.
  122095671 [TLR9] activates Myd88.
  Thop1 inhibits Kng1.
  Ifng induces expression of Icam1 and Ido1/Ido2.
  F2rl1 activates Gnaq.
  Gnaq indirectly activates Plcb3 group (Plcb3, Plcb2, Plcb1, Plcb4).
  Plcb3 group indirectly activates Prkca/Prkcb/Prkcg via Calcium cation.

Genes:
  Ido1 (122107656): indoleamine 2,3-dioxygenase 1 [K00463; EC 1.13.11.52]
  Ido2 (122107660): indoleamine 2,3-dioxygenase 2 isoform X1 [K00463; EC 1.13.11.52]
  Thop1 (122099291): thimet oligopeptidase [K01392; EC 3.4.24.15]
  Prkca (122128350): protein kinase C alpha type [K02677; EC 2.7.11.13]
  Tnf (122111281): tumor necrosis factor isoform X1 [K03156]
  Kng1 (122098556): kininogen-1 isoform X1 [K03898]
  F2rl1 (122117165): coagulation factor II (thrombin) receptor-like 1 [K04234]
  Faslg (122103807): tumor necrosis factor ligand superfamily member 6 [K04389]
  Fas (122116005): tumor necrosis factor receptor superfamily member 6 [K04390]
  Il1b (122100606): interleukin-1 beta [K04519]
  Gnaq (122095118): guanine nucleotide-binding protein G(q) subunit alpha [K04634]
  Ifng (122124303): interferon gamma [K04687]
  Myd88 (122096770): myeloid differentiation primary response protein MyD88 [K04729]
  122112101: interleukin 6 [K05405]
  122112102: interleukin 6 [K05405]
  122112217: interleukin 6 [K05405]
  Il12a (122112737): interleukin-12 subunit alpha [K05406]
  Il12b (122125036): interleukin-12 subunit beta [K05425]
  Il10 (122109459): interleukin-10 [K05443]
  Il18 (122110254): interleukin 18 [K05482]
  Plcb3 (122105124): 1-phosphatidylinositol 4,5-bisphosphate phosphodiesterase beta-3 [K05858; EC 3.1.4.11]
  Plcb2 (122114401): 1-phosphatidylinositol 4,5-bisphosphate phosphodiesterase beta-2 isoform X1 [K05858; EC 3.1.4.11]
  Plcb1 (122120299): 1-phosphatidylinositol 4,5-bisphosphate phosphodiesterase beta-1 isoform X1 [K05858; EC 3.1.4.11]
  Plcb4 (122120360): 1-phosphatidylinositol 4,5-bisphosphate phosphodiesterase beta-4 [K05858; EC 3.1.4.11]
  Lama4 (122100019): laminin subunit alpha-4 [K06241]
  Icam1 (122119665): intercellular adhesion molecule 1 [K06490]
  Sele (122103704): E-selectin [K06494]
  Vcam1 (122105371): vascular cell adhesion protein 1 [K06527]
  Apoa1 (122110258): apolipoprotein A-I [K08757]
  122095671: toll-like receptor 9 isoform X1 [K10161]
  Nppa (122121425): natriuretic peptides A [K12334]
  Hba1 (122098172): hemoglobin subunit alpha [K13822]
  122115532: hemoglobin subunit beta [K13823]
  Prkcb (122116145): protein kinase C beta type isoform X1 [K19662; EC 2.7.11.13]
  Prkcg (122110671): protein kinase C gamma type isoform X1 [K19663; EC 2.7.11.13]

This pathway is African trypanosomiasis - Dipodomys spectabilis (banner-tailed kangaroo rat).
KEGG pathway dsp05143
Class: Human Diseases > Infectious disease: parasitic

Trypanosoma brucei, the parasite responsible for African trypanosomiasis (sleeping sickness), are spread by the tsetse fly in sub-Saharan Africa. The parasites are able to pass through the blood-brain barrier and cause neurological damage by inducing cytokines like TNF alpha, IFN gamma, and IL1. These cytokines and other metabolites such as nitric oxide and somnogenic prostaglandin D2 disturb circadian rhythms in patients with African trypanosomiasis.
